RNA biosynthesis > RNA polymerase III-dependent transcription > regulatory protein (MAF1)
Erigeron canadensis, MapMan bin assignment (PLAZA 5.0)

Identifier: 15.4.7
Parent bin: RNA biosynthesis > RNA polymerase III-dependent transcription

Genes assigned to this bin (1):
- ECA233G6099
